Pathway: Terpenoid backbone biosynthesis - Chryseobacterium camelliae
KEGG pathway ccab00900
Organism: Chryseobacterium camelliae (Prokaryotes > Bacteria > Bacteroidota > Chryseobacterium)
Projected from a reference pathway through KEGG orthologs, so not all of it need apply to this organism.
Class: Metabolism > Metabolism of terpenoids and polyketides

C10-C20 isoprenoid biosynthesis, bacteria (module M00364, complete in this genome)
1) Dimethylallyl diphosphate + Isopentenyl diphosphate => Geranyl diphosphate. Dimethylallyl diphosphate + Isopentenyl diphosphate <=> Diphosphate + Geranyl diphosphate (R01658, EC 2.5.1.1). Catalysed by geranylgeranyl diphosphate synthase, type II: PFY12_14000.
2) Geranyl diphosphate + Isopentenyl diphosphate => trans,trans-Farnesyl diphosphate. Geranyl diphosphate + Isopentenyl diphosphate <=> Diphosphate + trans,trans-Farnesyl diphosphate (R02003, EC 2.5.1.10). Catalysed by geranylgeranyl diphosphate synthase, type II: PFY12_14000.
3) trans,trans-Farnesyl diphosphate + Isopentenyl diphosphate => Geranylgeranyl diphosphate. trans,trans-Farnesyl diphosphate + Isopentenyl diphosphate <=> Diphosphate + Geranylgeranyl diphosphate (R02061, EC 2.5.1.29). Catalysed by geranylgeranyl diphosphate synthase, type II: PFY12_14000.

C5 isoprenoid biosynthesis, mevalonate pathway (module M00095, partly present)
1) Acetyl-CoA <=> Acetoacetyl-CoA. 2 Acetyl-CoA <=> CoA + Acetoacetyl-CoA (R00238, EC 2.3.1.9). Catalysed by acetyl-CoA C-acetyltransferase: PFY12_02650, PFY12_10480.
2) Acetoacetyl-CoA + Acetyl-CoA => (S)-3-Hydroxy-3-methylglutaryl-CoA. (S)-3-Hydroxy-3-methylglutaryl-CoA + CoA <=> Acetyl-CoA + H2O + Acetoacetyl-CoA (R01978, EC 2.3.3.10). Catalysed by hydroxymethylglutaryl-CoA synthase: PFY12_04710.
3) (S)-3-Hydroxy-3-methylglutaryl-CoA => (R)-Mevalonate. Reaction R02082. No gene is listed for this step.
4) (R)-Mevalonate => (R)-5-Phosphomevalonate. ATP + (R)-Mevalonate <=> ADP + (R)-5-Phosphomevalonate (R02245, EC 2.7.1.36). Catalysed by mevalonate kinase: PFY12_02640.
5) (R)-5-Phosphomevalonate => (R)-5-Diphosphomevalonate. Reaction R03245. No gene is listed for this step.
6) (R)-5-Diphosphomevalonate => Isopentenyl diphosphate. ATP + (R)-5-Diphosphomevalonate <=> ADP + Orthophosphate + Isopentenyl diphosphate + CO2 (R01121, EC 4.1.1.33). Catalysed by diphosphomevalonate decarboxylase: PFY12_04375.
7) Isopentenyl diphosphate <=> Dimethylallyl diphosphate (R01123, EC 5.3.3.2). Catalysed by isopentenyl-diphosphate Delta-isomerase: idi (PFY12_15925).

Further reactions
  (S)-3-Hydroxy-3-methylglutaryl-CoA <=> (R)-Mevalonate. (R)-Mevalonate + CoA + 2 NAD+ <=> (S)-3-Hydroxy-3-methylglutaryl-CoA + 2 NADH + 2 H+ (R02081, EC 1.1.1.88). Catalysed by hydroxymethylglutaryl-CoA reductase: PFY12_06485.
  trans,trans-Farnesyl diphosphate => di-trans,poly-cis-Undecaprenyl diphosphate. trans,trans-Farnesyl diphosphate + 8 Isopentenyl diphosphate <=> di-trans,poly-cis-Undecaprenyl diphosphate + 8 Diphosphate (R06447, EC 2.5.1.31). Catalysed by undecaprenyl diphosphate synthase: PFY12_07960.
  trans,trans-Farnesyl diphosphate => all-trans-Octaprenyl diphosphate. trans,trans-Farnesyl diphosphate + 5 Isopentenyl diphosphate <=> all-trans-Octaprenyl diphosphate + 5 Diphosphate (R09248, EC 2.5.1.90). Catalysed by octaprenyl-diphosphate synthase: PFY12_03950.

Modules complete in this genome
  C10-C20 isoprenoid biosynthesis, bacteria (M00364)
